A6JCB2
Organism: Rattus norvegicus (translated from human by orthology)
Evidence: text mining, prediction, high-throughput screens or automatic expansion of pathway diagrams; not curated as such by hand
Identifier: A6JCB2

Text-mined or predicted regulation:
- Hck (Tyrosine-protein kinase HCK) acts on A6JCB2 [NetworKIN; PMID 17570479]
- Transcription factors without a cited paper, each regulates transcription of A6JCB2: A0A8I5ZMQ8, A6IHU9, A6KC47, E2f4, Egr1, Ets1, Fos, Mitf, Tfap2c [PAZAR, DoRothEA confidence D]; Ep300 [ENCODE-distal]; Hnf4a [HOCOMOCO, PAZAR, DoRothEA confidence C]